Organism: Utricularia gibba
Source: MapMan bin assignment (PLAZA 5.0)

Genes assigned to this bin (1):
- unitig_578.g15909

MapMan bin: RNA processing > RNA 3'-end processing > snRNA maturation > DSP snRNA processing complex > component DSP3/SIEL
Identifier: 16.3.2.1.3
Parent bin: RNA processing > RNA 3'-end processing > snRNA maturation > DSP snRNA processing complex
